Organism: Homo sapiens
Evidence: text mining, prediction, high-throughput screens or automatic expansion of pathway diagrams; not curated as such by hand

Text-mined or predicted regulation:
Transcription factors without a cited paper, each regulates transcription of [this gene product]: CTCF, EGR1, FOS, STAT1 [PAZAR, DoRothEA confidence D]; TFAP2C [ARACNe-GTEx, PAZAR, DoRothEA confidence D]

Target: AP1M2
Identifier: Q9Y6Q5
Protein name: AP-1 complex subunit mu-2